L-lysine degradation via saccharopine pathway in Sphingobacterium alimentarium

Class: Amino-acid degradation. Proteins placed by automatic annotation (unreviewed entries).

Sub-pathway: glutaryl-CoA from L-lysine
Step 6 of 6: dihydrolipoyllysine-residue succinyltransferase (EC 2.3.1.61). Genes: EDC17_100831 (A0A4R3VZI0)
  N(6)-[(R)-dihydrolipoyl]-L-lysyl-[protein] + succinyl-CoA = N(6)-[(R)-S(8)-succinyldihydrolipoyl]-L-lysyl-[protein] + CoA [RHEA:15213]
